A KEGG organism pathway
Organism: Methanomethylophilus alvi (Prokaryotes > Archaea > Thermoplasmatota > Methanomethylophilus)
Derived from the reference map by orthology, which does not show that the pathway is active here.

Reactions:
  D-Glutamine => D-Glutamate. D-Glutamine + H2O <=> D-Glutamate + Ammonia (R01579, EC 3.5.1.2). Catalysed by phosphoribosylformylglycinamidine synthase subunit PurQ / glutaminase: MMALV_01470.
  LL-2,6-Diaminoheptanedioate <=> meso-2,6-Diaminoheptanedioate (R02735, EC 5.1.1.7). Catalysed by diaminopimelate epimerase: MMALV_15050.
  meso-2,6-Diaminoheptanedioate => L-Lysine. meso-2,6-Diaminoheptanedioate <=> L-Lysine + CO2 (R00451, EC 4.1.1.20). Catalysed by diaminopimelate decarboxylase: MMALV_15040.

Name of this pathway: D-Amino acid metabolism - Methanomethylophilus alvi
KEGG pathway max00470
Class: Metabolism > Metabolism of other amino acids
